Organism: Noviherbaspirillum saxi. Proteins placed by automatic annotation (unreviewed entries).

Member: preQ1 synthase (EC 1.7.1.13). Genes: queF (D3871_03385, A0A3A3GCG7)
  7-aminomethyl-7-carbaguanine + 2 NADP(+) = 7-cyano-7-carbaguanine + 2 NADPH + 3 H(+) [RHEA:13409]
Member: tRNA-guanosine(34) preQ1 transglycosylase (EC 2.4.2.29). Genes: tgt (D3871_14145, A0A3A3GF56)
  7-aminomethyl-7-carbaguanine + guanosine(34) in tRNA = 7-aminomethyl-7-carbaguanosine(34) in tRNA + guanine [RHEA:24104]
Member: S-adenosylmethionine:tRNA ribosyltransferase-isomerase (EC 2.4.99.17). Genes: queA (D3871_14150, A0A3A3FV97)
  7-aminomethyl-7-carbaguanosine(34) in tRNA + S-adenosyl-L-methionine = epoxyqueuosine(34) in tRNA + adenine + L-methionine + 2 H(+) [RHEA:32155]
Member: epoxyqueuosine reductase (EC 1.17.99.6). Genes: queG (D3871_13400, A0A3A3FXJ6)
  epoxyqueuosine(34) in tRNA + AH2 = queuosine(34) in tRNA + A + H2O [RHEA:32159]

Pathway: tRNA-queuosine biosynthesis (trna modification) in Noviherbaspirillum saxi.
